Iron-sulfur cluster biosynthesis in Methanosarcina thermophila TM-1

Class: Cofactor biosynthesis. Proteins placed by automatic annotation (unreviewed entries).

Member: cysteine desulfurase (EC 2.8.1.7). Genes: iscS (MSTHT_0341, A0A0E3H8C2), iscS (MSTHT_0140, A0A0E3NBS5)
  (sulfur carrier)-H + L-cysteine = (sulfur carrier)-SH + L-alanine [RHEA:43892]
